Organism: Clytia hemisphaerica. Proteins placed by automatic annotation (unreviewed entries).

Other members. Genes: CLYHEMG006875 (A0A7M5VB70), CLYHEMG008557 (A0A7M5VEA5), CLYHEMG015232 (A0A7M5WZH5)

Pathway: glycogen metabolism (glycan biosynthesis) in Clytia hemisphaerica.
